Pathway: Arginine biosynthesis - Lysinibacillus varians
KEGG pathway lgy00220
Organism: Lysinibacillus varians (Prokaryotes > Bacteria > Bacilli > Lysinibacillus)
Projected from a reference pathway through KEGG orthologs, so not all of it need apply to this organism.
Class: Metabolism > Amino acid metabolism

[Ornithine biosynthesis, glutamate => ornithine (module M00028, complete in this genome)]
1) L-Glutamate => N-Acetyl-L-glutamate. Acetyl-CoA + L-Glutamate <=> CoA + N-Acetyl-L-glutamate (R00259, EC 2.3.1.1). Catalysed by amino-acid N-acetyltransferase: T479_13970; glutamate N-acetyltransferase / amino-acid N-acetyltransferase: T479_13965, T479_17715.
2) N-Acetyl-L-glutamate => N-Acetyl-L-glutamate 5-phosphate. ATP + N-Acetyl-L-glutamate <=> ADP + N-Acetyl-L-glutamate 5-phosphate (R02649, EC 2.7.2.8). Catalysed by acetylglutamate kinase: T479_17710.
3) N-Acetyl-L-glutamate 5-phosphate => N-Acetyl-L-glutamate 5-semialdehyde. N-Acetyl-L-glutamate 5-semialdehyde + Orthophosphate + NADP+ <=> N-Acetyl-L-glutamate 5-phosphate + NADPH + H+ (R03443, EC 1.2.1.38). Catalysed by N-acetyl-gamma-glutamyl-phosphate reductase: T479_17720.
4) N-Acetyl-L-glutamate 5-semialdehyde => N-Acetylornithine. N-Acetylornithine + 2-Oxoglutarate <=> N-Acetyl-L-glutamate 5-semialdehyde + L-Glutamate (R02283, EC 2.6.1.11). Catalysed by acetylornithine/N-succinyldiaminopimelate aminotransferase: argD (T479_17705).
5) N-Acetylornithine <=> L-Ornithine. N-Acetylornithine + L-Glutamate <=> L-Ornithine + N-Acetyl-L-glutamate (R02282, EC 2.3.1.35). Catalysed by glutamate N-acetyltransferase / amino-acid N-acetyltransferase: T479_13965, T479_17715.

[Arginine biosynthesis, ornithine => arginine (module M00844, complete in this genome)]
1) Carbamoyl phosphate + L-Ornithine => L-Citrulline. Carbamoyl phosphate + L-Ornithine <=> Orthophosphate + L-Citrulline (R01398, EC 2.1.3.3). Catalysed by ornithine carbamoyltransferase: T479_17375.
2) L-Citrulline + L-Aspartate => N-(L-Arginino)succinate. ATP + L-Citrulline + L-Aspartate <=> AMP + Diphosphate + N-(L-Arginino)succinate (R01954, EC 6.3.4.5). Catalysed by argininosuccinate synthase: T479_13775.
3) N-(L-Arginino)succinate => L-Arginine + Fumarate. N-(L-Arginino)succinate <=> Fumarate + L-Arginine (R01086, EC 4.3.2.1). Catalysed by argininosuccinate lyase: T479_00615, T479_13770.

[Ornithine-ammonia cycle (module M00978, partly present)]
1) Ammonia => L-Glutamine. ATP + L-Glutamate + Ammonia <=> ADP + Orthophosphate + L-Glutamine (R00253, EC 6.3.1.2). Catalysed by glutamine synthetase: T479_05630, T479_06320.
2) L-Glutamine => Carbamoyl phosphate. 2 ATP + L-Glutamine + HCO3- + H2O <=> 2 ADP + Orthophosphate + L-Glutamate + Carbamoyl phosphate (R00575, EC 6.3.5.5). Catalysed by carbamoyl-phosphate synthase large subunit: T479_04625; carbamoyl-phosphate synthase small subunit: T479_04620.
3) Carbamoyl phosphate => L-Citrulline. Reaction R01398 (T479_17375), as in step 1 of module M00844.
4) L-Citrulline => N-(L-Arginino)succinate. Reaction R01954 (T479_13775), as in step 2 of module M00844.
5) N-(L-Arginino)succinate => L-Arginine. Reaction R01086 (T479_00615, T479_13770), as in step 3 of module M00844.
6) L-Arginine => CO2 + Ammonia. Reaction R13308. No gene is listed for this step.

[Further reactions]
  L-Arginine => L-Ornithine + Urea. L-Arginine + H2O <=> L-Ornithine + Urea (R00551, EC 3.5.3.1). Catalysed by arginase: T479_22635.
  L-Glutamate <=> Ammonia. L-Glutamate + NAD+ + H2O <=> 2-Oxoglutarate + Ammonia + NADH + H+ (R00243, EC 1.4.1.2). Catalysed by glutamate dehydrogenase: T479_18370.
  Ammonia <=> Carbamoyl phosphate. ATP + Ammonia + HCO3- <=> ADP + Carbamoyl phosphate + H2O (R00150, EC 2.7.2.2). Catalysed by carbamate kinase: T479_11465.
  L-Glutamate <=> Ammonia. L-Glutamate + NADP+ + H2O <=> 2-Oxoglutarate + Ammonia + NADPH + H+ (R00248, EC 1.4.1.4). Catalysed by glutamate dehydrogenase (NADP+): T479_08420.
  L-Arginine <=> L-Citrulline. L-Arginine + H2O <=> L-Citrulline + Ammonia (R00552, EC 3.5.3.6). Catalysed by arginine deiminase: T479_08055.
  L-Arginine <=> L-Citrulline. 2 L-Arginine + 3 Reduced flavodoxin + 4 Oxygen <=> 2 L-Citrulline + 2 Nitric oxide + 3 Oxidized flavodoxin + 4 H2O (R11711, EC 1.14.14.47). Catalysed by nitric-oxide synthase, bacterial: T479_01060.
  L-Glutamine => Ammonia. L-Glutamine + H2O <=> L-Glutamate + Ammonia (R00256, EC 3.5.1.2, 6.3.5.5). Catalysed by glutaminase: T479_14430; carbamoyl-phosphate synthase large subunit: T479_04625; carbamoyl-phosphate synthase small subunit: T479_04620; phosphoribosylformylglycinamidine synthase subunit PurQ / glutaminase: T479_20910.
  2-Oxoglutarate => L-Glutamate. L-Aspartate + 2-Oxoglutarate <=> Oxaloacetate + L-Glutamate (R00355, EC 2.6.1.1). Catalysed by aspartate aminotransferase: T479_08125.

[Compounds on the reference map, across all species]
CO2; Ammonia; L-Glutamate; 2-Oxoglutarate; L-Aspartate; L-Arginine; L-Glutamine; L-Ornithine; Urea; Fumarate; Carbamoyl phosphate; L-Citrulline; N-Acetylornithine; N-Acetyl-L-glutamate; Urea-1-carboxylate; N-Acetyl-L-glutamate 5-semialdehyde; N-(L-Arginino)succinate; N-Acetyl-L-glutamate 5-phosphate; N-Acetyl-L-citrulline; LysW-L-glutamate; LysW-L-glutamyl 5-phosphate; LysW-L-glutamate 5-semialdehyde; LysW-L-ornithine

[Modules complete in this genome]
  Ornithine biosynthesis, glutamate => ornithine (M00028)
  Arginine biosynthesis, ornithine => arginine (M00844)

[Related pathways]
  Citrate cycle (TCA cycle); Pyrimidine metabolism; Alanine, aspartate and glutamate metabolism; Arginine and proline metabolism; D-Amino acid metabolism; Nitrogen metabolism
